Organism: Talaromyces rugulosus. Proteins placed by automatic annotation (unreviewed entries).

Sub-pathway: L-glutamate from 2-oxoglutarate and L-glutamine (NAD(+) route)
Step 1 of 1: glutamate synthase (NADH) (EC 1.4.1.14). Genes: TRUGW13939_11475 (A0A7H8RF09)
  2 L-glutamate + NAD(+) = L-glutamine + 2-oxoglutarate + NADH + H(+) [RHEA:13753]

Pathway: L-glutamate biosynthesis via GLT pathway (amino-acid biosynthesis) in Talaromyces rugulosus.
